Sobic.009G014400 targets (part 2 of 4)
Sorghum bicolor, PlantRegMap

Method: promoter scan with the factor's binding motif, no further support

Genes with the motif in their promoter, continued:
Sobic.003G409400, Sobic.002G419550, Sobic.002G075100, Sobic.005G139700, Sobic.010G071100, Sobic.003G254900, Sobic.002G060750, Sobic.003G175500, Sobic.002G328900, Sobic.001G260300, Sobic.009G014200, Sobic.009G095300, Sobic.004G275700, Sobic.003G155900, Sobic.008G084100, Sobic.002G264900, Sobic.004G103500, Sobic.005G216300, Sobic.004G177600, Sobic.008G105300, Sobic.001G297400, Sobic.006G029550, Sobic.005G090000, Sobic.010G040300, Sobic.002G106000,
Sobic.006G040500, Sobic.004G102100, Sobic.001G322000, Sobic.006G059700, Sobic.001G431100, Sobic.010G140600, Sobic.008G051100, Sobic.004G049700, Sobic.006G092700, Sobic.005G197900, Sobic.002G009300, Sobic.002G168000, Sobic.002G052900, Sobic.003G325800, Sobic.005G187300, Sobic.003G261733, Sobic.008G006800, Sobic.010G057600, Sobic.003G200501, Sobic.005G149600, Sobic.005G104300, Sobic.004G051300, Sobic.003G338500, Sobic.001G519000, Sobic.008G004400,
Sobic.006G003300, Sobic.002G219500, Sobic.006G054400, Sobic.002G337700, Sobic.009G176333, Sobic.006G105400, Sobic.001G219900, Sobic.003G220500, Sobic.001G481700, Sobic.002G415300, Sobic.010G222600, Sobic.007G161100, Sobic.003G236150, Sobic.003G372750, Sobic.009G239301, Sobic.002G395200, Sobic.006G082900, Sobic.004G163500, Sobic.008G154700, Sobic.003G279500, Sobic.007G027601, Sobic.002G334200, Sobic.009G034200, Sobic.001G280200, Sobic.010G239400,
Sobic.008G044900, Sobic.002G036150, Sobic.004G133301, Sobic.007G062900, Sobic.009G004900, Sobic.006G265600, Sobic.005G064200, Sobic.003G100000, Sobic.003G306000, Sobic.005G164700, Sobic.006G001800, Sobic.002G082500, Sobic.004G090000, Sobic.003G231600, Sobic.003G210701, Sobic.003G286650, Sobic.003G251050, Sobic.009G002100, Sobic.001G222550, Sobic.008G034400, Sobic.003G129400, Sobic.003G146300, Sobic.009G210200, Sobic.004G172100, Sobic.004G236300,
Sobic.002G061300, Sobic.010G167332, Sobic.001G521750, Sobic.006G102500, Sobic.007G039300, Sobic.004G278700, Sobic.009G197500, Sobic.009G203100, Sobic.001G246800, Sobic.004G356200, Sobic.004G327700, Sobic.004G087700, Sobic.010G091700, Sobic.004G046200, Sobic.002G367700, Sobic.004G198550, Sobic.001G319300, Sobic.008G127100, Sobic.004G321400, Sobic.010G262200, Sobic.002G079900, Sobic.007G176600, Sobic.007G210900, Sobic.006G016800, Sobic.008G142600,
Sobic.004G331300, Sobic.002G313400, Sobic.008G013100, Sobic.008G105200, Sobic.002G377200, Sobic.002G400000, Sobic.001G300500, Sobic.005G115200, Sobic.004G023700, Sobic.002G306400, Sobic.004G025900, Sobic.003G170900, Sobic.010G239900, Sobic.001G097700, Sobic.004G007200, Sobic.004G003600, Sobic.009G235600, Sobic.005G110547, Sobic.002G321400, Sobic.003G361600, Sobic.004G099100, Sobic.007G004100, Sobic.001G527400, Sobic.009G162900, Sobic.009G080450,
Sobic.009G080800, Sobic.006G155400, Sobic.007G169700, Sobic.008G042100, Sobic.008G117400, Sobic.003G111000, Sobic.001G389000, Sobic.003G074900, Sobic.001G386300, Sobic.010G258300, Sobic.009G045500, Sobic.007G033800, Sobic.006G210200, Sobic.008G139100, Sobic.006G161200, Sobic.002G017100, Sobic.001G142200, Sobic.005G038600, Sobic.002G314600, Sobic.007G158900, Sobic.005G084300, Sobic.003G107000, Sobic.009G038600, Sobic.004G113850, Sobic.007G207500,
Sobic.008G097900, Sobic.007G040100, Sobic.008G029400, Sobic.010G142300, Sobic.006G116700, Sobic.003G439400, Sobic.002G098000, Sobic.004G048800, Sobic.010G026600, Sobic.002G063600, Sobic.003G120800, Sobic.009G183600, Sobic.002G360900, Sobic.003G087300, Sobic.010G170900, Sobic.010G040800, Sobic.005G020300, Sobic.003G194500, Sobic.008G118800, Sobic.002G370700, Sobic.010G077650, Sobic.002G209900, Sobic.007G044600, Sobic.002G036300, Sobic.001G251000,
Sobic.009G181600, Sobic.007G014000, Sobic.006G237000, Sobic.010G041301, Sobic.008G164000, Sobic.001G353250, Sobic.007G098500, Sobic.006G145700, Sobic.001G223900, Sobic.004G085900, Sobic.002G007800, Sobic.004G242400, Sobic.008G040400, Sobic.006G142100, Sobic.002G259000, Sobic.005G137000, Sobic.004G152000, Sobic.009G146000, Sobic.002G426900, Sobic.009G018000, Sobic.004G306200, Sobic.009G046900, Sobic.007G170700, Sobic.010G191301, Sobic.009G001800,
Sobic.010G178300, Sobic.006G280100, Sobic.006G175700, Sobic.003G198048, Sobic.001G503300, Sobic.003G029700, Sobic.009G047500, Sobic.007G156400, Sobic.006G248350, Sobic.004G071750, Sobic.003G254600, Sobic.005G168000, Sobic.002G313900, Sobic.004G014400, Sobic.001G228200, Sobic.003G251800, Sobic.008G024400, Sobic.001G045300, Sobic.010G229300, Sobic.005G022700, Sobic.003G415600, Sobic.001G092300, Sobic.003G158100, Sobic.001G475800, Sobic.004G013500,
Sobic.004G117200, Sobic.006G056700, Sobic.008G142000, Sobic.001G250200, Sobic.009G156000, Sobic.009G191000, Sobic.002G296200, Sobic.006G136500, Sobic.008G162201, Sobic.004G351200, Sobic.010G095400, Sobic.K031500, Sobic.009G218900, Sobic.009G123300, Sobic.005G124300, Sobic.007G092400, Sobic.009G238700, Sobic.008G006100, Sobic.001G369550, Sobic.003G424100, Sobic.009G251700, Sobic.004G196700, Sobic.007G011200, Sobic.002G194800, Sobic.001G376501,
Sobic.006G172300, Sobic.002G181000, Sobic.006G021250, Sobic.003G402400, Sobic.001G245200, Sobic.009G164000, Sobic.001G322200, Sobic.001G175600, Sobic.010G160200, Sobic.007G000100, Sobic.002G423700, Sobic.009G185301, Sobic.008G080000, Sobic.008G061300, Sobic.006G219200, Sobic.003G192600, Sobic.003G020400, Sobic.001G116200, Sobic.006G062200, Sobic.007G074600, Sobic.003G134000, Sobic.007G189100, Sobic.003G130700, Sobic.002G157000, Sobic.003G058800,
Sobic.007G149900, Sobic.001G484400, Sobic.005G008101, Sobic.006G246800, Sobic.005G080900, Sobic.003G274800, Sobic.005G155700, Sobic.003G433100, Sobic.002G348600, Sobic.010G139600, Sobic.006G270500, Sobic.002G165140, Sobic.009G054800, Sobic.009G203733, Sobic.007G141380, Sobic.004G108200, Sobic.001G339900, Sobic.001G462900, Sobic.002G223800, Sobic.005G068000, Sobic.005G019600, Sobic.001G383900, Sobic.008G098600, Sobic.010G225400, Sobic.005G146800,
Sobic.001G479300, Sobic.002G125900, Sobic.001G317900, Sobic.004G145801, Sobic.009G093100, Sobic.001G287500, Sobic.002G136600, Sobic.001G015800, Sobic.004G034300, Sobic.004G013900, Sobic.004G233300, Sobic.001G503200, Sobic.009G022500, Sobic.005G199500, Sobic.009G208900, Sobic.004G300701, Sobic.008G180800, Sobic.002G310600, Sobic.005G204900, Sobic.003G203000, Sobic.001G039000, Sobic.001G504900, Sobic.005G110448, Sobic.001G242000, Sobic.004G006400,
Sobic.009G177901, Sobic.005G093200, Sobic.001G305300, Sobic.003G033600, Sobic.008G124700, Sobic.001G261476, Sobic.006G087600, Sobic.002G004800, Sobic.007G145200, Sobic.003G372500, Sobic.005G205800, Sobic.002G421800, Sobic.002G266300, Sobic.003G310700, Sobic.002G365300, Sobic.005G168600, Sobic.004G283500, Sobic.009G127400, Sobic.007G004400, Sobic.006G012000, Sobic.001G264201, Sobic.002G007700, Sobic.001G305700, Sobic.010G070100, Sobic.007G086600,
Sobic.010G208750, Sobic.001G260600, Sobic.001G371750, Sobic.004G155200, Sobic.001G191200, Sobic.007G179200, Sobic.003G182200, Sobic.002G035733, Sobic.007G134140, Sobic.009G220200, Sobic.003G059200, Sobic.009G206900, Sobic.002G404600, Sobic.009G159900, Sobic.005G105550, Sobic.005G113533, Sobic.010G058900, Sobic.008G158266, Sobic.003G071100, Sobic.005G126501, Sobic.001G194800, Sobic.001G226200, Sobic.003G113300, Sobic.004G017300, Sobic.006G167700,
Sobic.003G327700, Sobic.001G021400, Sobic.001G423000, Sobic.002G063533, Sobic.009G144300, Sobic.001G495550, Sobic.003G064500, Sobic.002G207601, Sobic.003G007300, Sobic.001G277500, Sobic.010G166900, Sobic.005G221800, Sobic.009G213150, Sobic.010G215000, Sobic.009G180500, Sobic.002G375300, Sobic.006G025700, Sobic.004G128900, Sobic.005G006100, Sobic.007G195400, Sobic.005G005400, Sobic.007G107200, Sobic.001G201601, Sobic.001G423300, Sobic.003G220100,
Sobic.002G120400, Sobic.010G204100, Sobic.001G302000, Sobic.004G113100, Sobic.007G019400, Sobic.010G007300, Sobic.009G253400, Sobic.004G285200, Sobic.010G044200, Sobic.010G181200, Sobic.008G109200, Sobic.001G315100, Sobic.002G108200, Sobic.009G132400, Sobic.005G229800, Sobic.002G289350, Sobic.004G054900, Sobic.009G141900, Sobic.001G368700, Sobic.010G004200, Sobic.009G164100, Sobic.004G210000, Sobic.010G060000, Sobic.002G146200, Sobic.010G153201,
Sobic.001G485901, Sobic.010G235500, Sobic.006G259900, Sobic.003G393200, Sobic.010G037400, Sobic.001G407100, Sobic.004G010800, Sobic.006G045200, Sobic.001G054500, Sobic.003G047200, Sobic.009G047033, Sobic.004G277501, Sobic.002G295800, Sobic.001G335400, Sobic.001G116300, Sobic.003G116600, Sobic.004G203900, Sobic.008G053200, Sobic.003G300600, Sobic.007G000200, Sobic.001G242900, Sobic.008G183200, Sobic.001G188100, Sobic.001G239700, Sobic.007G174900,
Sobic.003G337200, Sobic.006G169400, Sobic.002G133600, Sobic.001G227700, Sobic.008G059200, Sobic.001G408100, Sobic.002G247500, Sobic.K028900, Sobic.010G269300, Sobic.005G179900, Sobic.007G001800, Sobic.009G163600, Sobic.006G056100, Sobic.002G224450, Sobic.010G275800, Sobic.003G241050, Sobic.007G072600, Sobic.001G062750, Sobic.004G068200, Sobic.008G120132, Sobic.003G153700, Sobic.005G007500, Sobic.005G175150, Sobic.005G226300, Sobic.009G006100,
Sobic.004G220300, Sobic.003G064200, Sobic.004G291900, Sobic.003G040300, Sobic.006G028900, Sobic.010G262466, Sobic.010G206800, Sobic.008G002000, Sobic.004G278800, Sobic.004G328400, Sobic.003G397300, Sobic.007G021800, Sobic.004G092500, Sobic.003G321500, Sobic.008G013400, Sobic.010G119300, Sobic.010G149200, Sobic.001G466100, Sobic.007G093400, Sobic.009G138200, Sobic.002G248201, Sobic.004G206500, Sobic.001G176200, Sobic.001G157200, Sobic.010G257600,
Sobic.008G123900, Sobic.002G001000, Sobic.009G023801, Sobic.002G357800, Sobic.004G227900, Sobic.003G073300, Sobic.001G409800, Sobic.010G041900, Sobic.005G219700, Sobic.010G037600, Sobic.009G110200, Sobic.005G123450, Sobic.004G037600, Sobic.009G158000, Sobic.005G216800, Sobic.005G193600, Sobic.004G230650, Sobic.005G231900, Sobic.002G400050, Sobic.001G290000, Sobic.001G283100, Sobic.005G147100, Sobic.008G106100, Sobic.002G431400, Sobic.001G471000,
Sobic.006G161400, Sobic.001G351000, Sobic.001G120200, Sobic.006G244900, Sobic.007G130500, Sobic.002G057500, Sobic.007G208500, Sobic.003G002800, Sobic.001G431000, Sobic.009G068800, Sobic.001G335700, Sobic.002G252600, Sobic.004G010600, Sobic.003G124400, Sobic.007G057800, Sobic.006G160100, Sobic.004G197200, Sobic.001G031800, Sobic.001G152150, Sobic.001G049900, Sobic.005G004900, Sobic.004G247400, Sobic.003G212700, Sobic.003G294000, Sobic.006G252300,
Sobic.007G001200, Sobic.004G153100, Sobic.001G285300, Sobic.004G029601, Sobic.001G347901, Sobic.008G143600, Sobic.001G400601, Sobic.001G215500, Sobic.005G118000, Sobic.002G222400, Sobic.005G091900, Sobic.004G134400, Sobic.003G133600, Sobic.002G247600, Sobic.002G173700, Sobic.001G524100, Sobic.004G089400, Sobic.001G472732, Sobic.004G018200, Sobic.010G180000, Sobic.009G142500, Sobic.005G004400, Sobic.007G099900, Sobic.002G191000, Sobic.009G034300,
Sobic.006G206100, Sobic.010G133500, Sobic.007G197100, Sobic.002G255600, Sobic.008G164900, Sobic.005G120466, Sobic.004G209700, Sobic.002G081600, Sobic.008G136601, Sobic.004G094200, Sobic.006G161900, Sobic.008G007400, Sobic.001G112000, Sobic.004G007500, Sobic.001G184800, Sobic.003G293500, Sobic.010G122300, Sobic.001G261521, Sobic.004G039800, Sobic.004G181500, Sobic.007G027900, Sobic.005G017100, Sobic.001G520600, Sobic.003G213300, Sobic.007G053000,
Sobic.002G380800, Sobic.001G345100, Sobic.007G096200, Sobic.001G508532, Sobic.004G028700, Sobic.002G395100, Sobic.001G494400, Sobic.003G149000, Sobic.001G355000, Sobic.003G130900, Sobic.006G210700, Sobic.004G311550, Sobic.003G133900, Sobic.005G114600, Sobic.003G316100, Sobic.003G001901, Sobic.010G197300, Sobic.001G187100, Sobic.005G120700, Sobic.009G167201, Sobic.002G123600, Sobic.005G093901, Sobic.005G065800, Sobic.005G140001, Sobic.004G052000,
Sobic.007G151400, Sobic.005G214400, Sobic.010G201266, Sobic.008G034200, Sobic.002G141000, Sobic.009G162200, Sobic.007G002200, Sobic.008G022400, Sobic.006G222200, Sobic.010G164600, Sobic.001G265300, Sobic.003G078100, Sobic.010G153100, Sobic.010G226600, Sobic.005G038300, Sobic.010G112900, Sobic.001G164200, Sobic.006G027700, Sobic.003G153500, Sobic.002G219900, Sobic.006G088200, Sobic.003G435000, Sobic.008G059566, Sobic.007G192900, Sobic.009G215200,
Sobic.009G049800, Sobic.003G153900, Sobic.002G416400, Sobic.007G134300, Sobic.009G178900, Sobic.004G169900, Sobic.001G360900, Sobic.003G081000, Sobic.009G043000, Sobic.004G111100, Sobic.009G070600, Sobic.002G028400, Sobic.001G171100, Sobic.004G316300, Sobic.002G286900, Sobic.003G099400, Sobic.003G153000, Sobic.003G003800, Sobic.010G055100, Sobic.003G212600, Sobic.002G319832, Sobic.001G130100, Sobic.003G321800, Sobic.010G221500, Sobic.001G185000,
Sobic.007G008300, Sobic.003G403500, Sobic.003G352300, Sobic.005G061801, Sobic.001G360700, Sobic.006G209850, Sobic.001G141500, Sobic.010G181701, Sobic.010G094700, Sobic.009G004950, Sobic.002G041533, Sobic.004G262000, Sobic.003G353400, Sobic.002G061000, Sobic.010G216000, Sobic.006G122800, Sobic.009G109000, Sobic.001G512300, Sobic.006G110600, Sobic.006G273500, Sobic.001G286600, Sobic.003G270900, Sobic.004G171800, Sobic.004G045800, Sobic.003G274100,
Sobic.008G112400, Sobic.004G332400, Sobic.005G017300, Sobic.002G093900, Sobic.001G345800, Sobic.005G135000, Sobic.001G069900, Sobic.002G073700, Sobic.003G082700, Sobic.004G095400, Sobic.003G200600, Sobic.009G114200, Sobic.003G411900, Sobic.006G020900, Sobic.006G269200, Sobic.010G084000, Sobic.002G372900, Sobic.003G330000, Sobic.002G396400, Sobic.009G092900, Sobic.007G052100, Sobic.002G018600, Sobic.008G165000, Sobic.004G128500, Sobic.009G074100,
Sobic.009G226000, Sobic.003G330800, Sobic.005G024600, Sobic.003G065501, Sobic.008G191900, Sobic.003G194200, Sobic.004G062100, Sobic.002G421350, Sobic.009G015600, Sobic.002G138100, Sobic.008G043300, Sobic.008G087900, Sobic.K008000, Sobic.001G522600, Sobic.003G177500, Sobic.010G003700, Sobic.010G117850, Sobic.009G220000, Sobic.010G204700, Sobic.008G065400, Sobic.006G063500, Sobic.003G191400, Sobic.008G187700, Sobic.005G048200, Sobic.005G122800,
Sobic.004G231001, Sobic.003G266100, Sobic.009G009500, Sobic.004G335100, Sobic.001G217850, Sobic.005G151500, Sobic.010G105400, Sobic.002G291300, Sobic.010G276900, Sobic.005G082200, Sobic.003G116850, Sobic.008G022000, Sobic.001G497900, Sobic.004G330900, Sobic.009G242200, Sobic.009G156600, Sobic.001G091400, Sobic.002G171600, Sobic.001G293400, Sobic.010G111300, Sobic.003G167000, Sobic.003G195800, Sobic.004G188000, Sobic.010G248700, Sobic.005G075900,
Sobic.006G201700, Sobic.001G307600, Sobic.001G161200, Sobic.002G414400, Sobic.004G202750, Sobic.006G073200, Sobic.003G319700, Sobic.001G121200, Sobic.003G148500, Sobic.K005700, Sobic.007G036550, Sobic.010G186600, Sobic.002G130601, Sobic.010G185850, Sobic.008G006000, Sobic.001G017400, Sobic.008G010200, Sobic.002G042800, Sobic.006G256700, Sobic.002G015332, Sobic.006G224100, Sobic.001G269900, Sobic.005G229700, Sobic.008G132000, Sobic.002G425900,
Sobic.009G173400, Sobic.010G225100, Sobic.010G087050, Sobic.006G210300, Sobic.009G020950, Sobic.010G156100, Sobic.006G008900, Sobic.005G180500, Sobic.004G049100, Sobic.003G192500, Sobic.006G183800, Sobic.010G269500, Sobic.001G192250, Sobic.009G131800, Sobic.004G138500, Sobic.006G128700, Sobic.003G257800, Sobic.010G008600, Sobic.005G007800, Sobic.003G082300, Sobic.006G144800, Sobic.002G029100, Sobic.005G230800, Sobic.003G415000, Sobic.010G089350,
Sobic.007G226800, Sobic.010G092400, Sobic.001G074300, Sobic.001G292000, Sobic.006G085700, Sobic.007G187200, Sobic.001G132400, Sobic.006G072201, Sobic.004G108300, Sobic.001G430200, Sobic.009G162100, Sobic.001G015300, Sobic.002G107466, Sobic.007G190000, Sobic.003G267200, Sobic.007G045800, Sobic.004G272400, Sobic.004G089500, Sobic.002G280100, Sobic.006G088100, Sobic.002G331800, Sobic.009G118300, Sobic.002G113500, Sobic.010G130500, Sobic.010G147100,
Sobic.003G375500, Sobic.010G133000, Sobic.010G012300, Sobic.010G139400, Sobic.008G088803, Sobic.008G032100, Sobic.002G062100, Sobic.003G407950, Sobic.004G144400, Sobic.009G233900, Sobic.004G251000, Sobic.003G341300, Sobic.001G533200, Sobic.002G369000, Sobic.010G123400, Sobic.002G351700, Sobic.001G172800, Sobic.007G120401, Sobic.010G264400, Sobic.002G233900, Sobic.010G001100, Sobic.004G092800, Sobic.002G294500, Sobic.007G089500, Sobic.001G406600,
Sobic.001G444100, Sobic.007G049050, Sobic.005G191300, Sobic.007G223100, Sobic.005G004800, Sobic.010G089900, Sobic.002G268800, Sobic.004G065600, Sobic.009G015300, Sobic.001G539016, Sobic.004G271900, Sobic.006G048700, Sobic.004G036800, Sobic.010G253000, Sobic.009G036900, Sobic.010G145800, Sobic.001G110000, Sobic.002G395400, Sobic.010G262100, Sobic.003G079725, Sobic.009G173700, Sobic.004G021400, Sobic.005G001700, Sobic.001G242500, Sobic.002G006001,
Sobic.001G006800, Sobic.006G227300, Sobic.010G079150, Sobic.001G191000, Sobic.004G012000, Sobic.009G014266, Sobic.003G359900, Sobic.009G118500, Sobic.001G419500, Sobic.003G117800, Sobic.009G244100, Sobic.003G069100, Sobic.005G195301, Sobic.001G395600, Sobic.003G135800, Sobic.001G042800, Sobic.001G139100, Sobic.006G052650, Sobic.009G194500, Sobic.009G012800, Sobic.002G428200, Sobic.008G185500, Sobic.003G294700, Sobic.002G419800, Sobic.002G301900,
Sobic.002G220500, Sobic.005G133200, Sobic.001G316500, Sobic.008G088872, Sobic.003G008800, Sobic.001G442300, Sobic.010G078700, Sobic.003G117900, Sobic.002G043300, Sobic.010G085000, Sobic.010G273100, Sobic.008G181300, Sobic.002G422000, Sobic.008G101400, Sobic.008G094650, Sobic.002G183900, Sobic.009G199300, Sobic.001G495132, Sobic.002G034100, Sobic.006G002500, Sobic.009G013100, Sobic.003G420000, Sobic.008G156200, Sobic.009G070900, Sobic.001G024200,
Sobic.006G255800, Sobic.002G240100, Sobic.002G046100, Sobic.005G145400, Sobic.010G033500, Sobic.002G179900, Sobic.006G024000, Sobic.003G387000, Sobic.006G182100, Sobic.005G003100, Sobic.003G025000, Sobic.004G082050, Sobic.003G276500, Sobic.004G351300, Sobic.K000800, Sobic.004G222200, Sobic.002G256200, Sobic.009G160900, Sobic.008G032000, Sobic.008G007300, Sobic.002G004400, Sobic.002G388500, Sobic.009G146100, Sobic.006G216800, Sobic.009G100300,
Sobic.003G290300, Sobic.001G053200, Sobic.006G257300, Sobic.005G069166, Sobic.007G035100, Sobic.002G224500, Sobic.004G087000, Sobic.005G211500, Sobic.002G273100, Sobic.003G269600, Sobic.003G079750, Sobic.007G071000, Sobic.001G010800, Sobic.003G265900, Sobic.007G087300, Sobic.004G072100, Sobic.009G181000, Sobic.001G107300, Sobic.001G399300, Sobic.001G481850, Sobic.009G065400, Sobic.008G028850, Sobic.002G386600, Sobic.007G152600, Sobic.001G102700,
Sobic.006G191000, Sobic.007G119300, Sobic.005G194300, Sobic.007G138800, Sobic.001G148200, Sobic.002G072300, Sobic.001G265800, Sobic.010G266600, Sobic.002G270300, Sobic.008G070350, Sobic.003G397200, Sobic.003G050350, Sobic.004G203666, Sobic.003G350800, Sobic.005G012000, Sobic.004G032400, Sobic.003G171032, Sobic.008G026500, Sobic.004G104100, Sobic.001G025400, Sobic.009G130700, Sobic.001G477350, Sobic.010G241400, Sobic.002G283600, Sobic.001G138800,
Sobic.008G039000, Sobic.009G093400, Sobic.007G071100, Sobic.001G069200, Sobic.001G312600, Sobic.010G211100, Sobic.009G051800, Sobic.007G090475, Sobic.009G248900, Sobic.010G036601, Sobic.007G036300, Sobic.007G081500, Sobic.010G116400, Sobic.003G082900, Sobic.003G434200, Sobic.008G075700, Sobic.001G500200, Sobic.008G055100, Sobic.001G521700, Sobic.003G008850, Sobic.003G256550, Sobic.002G367600, Sobic.009G037500, Sobic.008G003300, Sobic.006G088450,
Sobic.007G201450, Sobic.006G274800, Sobic.007G057100, Sobic.001G261750, Sobic.004G302200, Sobic.006G200650, Sobic.001G180300, Sobic.005G156900, Sobic.001G325000, Sobic.003G102300, Sobic.006G273150, Sobic.003G331500, Sobic.008G076700, Sobic.003G331600, Sobic.003G400200, Sobic.009G157050, Sobic.002G041900, Sobic.001G311100, Sobic.006G246001, Sobic.002G191900, Sobic.006G000700, Sobic.004G006900, Sobic.002G208500, Sobic.005G230000, Sobic.005G198100,
Sobic.006G002700, Sobic.009G185201, Sobic.002G339200, Sobic.001G419801, Sobic.010G121800, Sobic.009G212400, Sobic.005G179700, Sobic.010G036800, Sobic.005G098200, Sobic.006G001100, Sobic.007G005600, Sobic.003G316400, Sobic.004G061200, Sobic.004G141000, Sobic.006G117500, Sobic.002G021000, Sobic.001G048700, Sobic.003G349800, Sobic.004G108700, Sobic.001G094000, Sobic.007G095200, Sobic.002G373400, Sobic.010G029500, Sobic.009G044700, Sobic.004G194200,
Sobic.009G064900, Sobic.009G102900, Sobic.005G168500, Sobic.002G308800, Sobic.002G228300, Sobic.002G189900, Sobic.001G006201, Sobic.004G315300, Sobic.002G377501, Sobic.001G332700, Sobic.010G021200, Sobic.006G173200, Sobic.003G190000, Sobic.009G072900, Sobic.007G007900, Sobic.003G101500, Sobic.004G349900, Sobic.004G227100, Sobic.004G247200, Sobic.004G265900, Sobic.002G056200, Sobic.006G264000, Sobic.001G069400, Sobic.003G072500, Sobic.009G121600,
Sobic.004G086600, Sobic.001G289700, Sobic.008G127400, Sobic.010G164300, Sobic.005G002400, Sobic.001G013300, Sobic.009G122800, Sobic.003G118266, Sobic.009G176100, Sobic.009G123000, Sobic.004G233000, Sobic.004G253700, Sobic.001G284600, Sobic.008G123400, Sobic.007G115600, Sobic.006G097000, Sobic.002G073800, Sobic.008G104350, Sobic.003G100600, Sobic.001G167800, Sobic.001G062700, Sobic.006G232800, Sobic.001G534400, Sobic.002G039500, Sobic.001G432800,
Sobic.006G184500, Sobic.006G178000, Sobic.006G016500, Sobic.010G249700, Sobic.001G371900, Sobic.003G114800, Sobic.001G470900, Sobic.009G161300, Sobic.006G166700, Sobic.009G063400, Sobic.003G080700, Sobic.003G156600, Sobic.009G178000, Sobic.005G091700, Sobic.003G229150, Sobic.009G195700, Sobic.010G207400, Sobic.002G248100, Sobic.006G255500, Sobic.003G016700, Sobic.004G347800, Sobic.001G182900, Sobic.004G016000, Sobic.001G257700, Sobic.001G118700,
Sobic.003G253000, Sobic.006G275900, Sobic.004G320500, Sobic.003G295800, Sobic.001G384200, Sobic.004G047700, Sobic.010G081950, Sobic.003G278500, Sobic.006G190800, Sobic.009G252300, Sobic.009G205800, Sobic.007G065500, Sobic.006G183000, Sobic.010G130100, Sobic.009G246000, Sobic.001G114500, Sobic.008G078100, Sobic.004G148200, Sobic.006G208400, Sobic.003G159200, Sobic.007G061900, Sobic.009G067100, Sobic.003G094000, Sobic.004G325000, Sobic.005G227800,
Sobic.007G013900, Sobic.001G270301, Sobic.005G064300, Sobic.003G013800, Sobic.009G066200, Sobic.003G190600, Sobic.002G228800, Sobic.001G088450, Sobic.001G375700, Sobic.005G001800, Sobic.010G113600, Sobic.007G006000, Sobic.010G000600, Sobic.003G436600, Sobic.010G002600, Sobic.008G018600, Sobic.004G149700, Sobic.006G219300, Sobic.005G071300, Sobic.010G180100, Sobic.003G352100, Sobic.004G203400, Sobic.006G076800, Sobic.002G251700, Sobic.006G281500,
Sobic.003G102700, Sobic.002G417900, Sobic.004G038800, Sobic.010G109400, Sobic.001G427800, Sobic.001G363900, Sobic.003G160433, Sobic.008G055300, Sobic.002G377000, Sobic.005G025300, Sobic.004G107200, Sobic.006G055100, Sobic.009G141300, Sobic.008G117000, Sobic.004G188400, Sobic.005G001000, Sobic.003G089900, Sobic.004G146400, Sobic.006G091600, Sobic.006G077000, Sobic.003G250220, Sobic.003G057050, Sobic.003G001200, Sobic.009G054400, Sobic.001G057100,
Sobic.010G024500, Sobic.010G059100, Sobic.001G162900, Sobic.004G252800, Sobic.001G244300, Sobic.006G268600, Sobic.001G432550, Sobic.008G190900, Sobic.005G122600, Sobic.003G050700, Sobic.007G108400, Sobic.009G114400, Sobic.005G046600, Sobic.001G261549, Sobic.002G119800, Sobic.002G079300, Sobic.009G105700, Sobic.003G197500, Sobic.009G042700, Sobic.006G280800, Sobic.009G020300, Sobic.001G112500, Sobic.010G191500, Sobic.009G058500, Sobic.002G268400,
Sobic.008G118400, Sobic.001G508300, Sobic.003G292600, Sobic.005G136300, Sobic.006G221400, Sobic.002G140600, Sobic.003G176600, Sobic.002G155301, Sobic.003G164000, Sobic.002G111200, Sobic.006G071096, Sobic.002G023300, Sobic.008G191500, Sobic.004G099050, Sobic.009G027350, Sobic.006G235650, Sobic.001G075800, Sobic.010G055200, Sobic.006G062600, Sobic.006G053700, Sobic.007G209900, Sobic.004G161850, Sobic.001G059800, Sobic.001G424300, Sobic.003G261400,
Sobic.003G273600, Sobic.001G239800, Sobic.006G072400, Sobic.003G391300, Sobic.002G209600, Sobic.001G054100, Sobic.009G164800, Sobic.007G151500, Sobic.003G393700, Sobic.006G241350, Sobic.002G039800, Sobic.009G057750, Sobic.007G160200, Sobic.004G019000, Sobic.004G343700, Sobic.008G163200, Sobic.002G234300, Sobic.010G124400, Sobic.001G064500, Sobic.001G402400, Sobic.010G102000, Sobic.005G067966, Sobic.009G014900, Sobic.010G081200, Sobic.010G186200,
Sobic.007G006700, Sobic.K002300, Sobic.005G210200, Sobic.003G190900, Sobic.006G236100, Sobic.004G139300, Sobic.008G072300, Sobic.008G132700, Sobic.002G418200, Sobic.004G168200, Sobic.002G331100, Sobic.006G194400, Sobic.002G429300, Sobic.005G173700, Sobic.002G368600, Sobic.004G076800, Sobic.009G016100, Sobic.006G100800, Sobic.003G361300, Sobic.010G012400, Sobic.001G214900, Sobic.002G267400, Sobic.004G085800, Sobic.010G064500, Sobic.009G082200,
Sobic.010G175550, Sobic.009G072300, Sobic.010G160300, Sobic.009G229000, Sobic.001G522400, Sobic.001G090300, Sobic.002G023000, Sobic.008G088836, Sobic.003G284100, Sobic.004G195900, Sobic.005G148400, Sobic.007G016900, Sobic.006G155100, Sobic.003G002400, Sobic.010G093100, Sobic.005G217832, Sobic.004G125200, Sobic.009G143000, Sobic.005G042850, Sobic.004G136600, Sobic.004G045300, Sobic.010G009250, Sobic.004G195300, Sobic.001G027500, Sobic.004G173700,
Sobic.008G041800, Sobic.003G444300, Sobic.002G062700, Sobic.001G520050, Sobic.005G165400, Sobic.008G017500, Sobic.005G039350, Sobic.002G320700, Sobic.002G403833, Sobic.007G150900, Sobic.001G410300, Sobic.006G230300, Sobic.002G397600, Sobic.002G349800, Sobic.003G354400, Sobic.006G018701, Sobic.007G226400, Sobic.004G200800, Sobic.003G045700, Sobic.010G034900, Sobic.002G130500, Sobic.003G012500, Sobic.001G365800, Sobic.001G526600, Sobic.010G034100,
Sobic.006G274833, Sobic.007G111600, Sobic.K040200, Sobic.001G199100, Sobic.008G020800, Sobic.003G274500, Sobic.008G028700, Sobic.010G133300, Sobic.001G390500, Sobic.002G197300, Sobic.005G085600, Sobic.004G183000, Sobic.002G255400, Sobic.004G071000, Sobic.001G442400, Sobic.003G213600, Sobic.001G139400, Sobic.009G021500, Sobic.007G004500, Sobic.003G420100, Sobic.007G075900, Sobic.003G166875, Sobic.002G015100, Sobic.008G191000, Sobic.006G215050,
Sobic.003G125200, Sobic.007G165800, Sobic.004G334800, Sobic.001G149600, Sobic.003G386300, Sobic.001G221100, Sobic.001G308700, Sobic.003G072300, Sobic.002G277432, Sobic.002G252900, Sobic.003G017200, Sobic.010G181600, Sobic.009G206400, Sobic.007G226100, Sobic.001G033200, Sobic.008G189500, Sobic.007G219601, Sobic.001G103900, Sobic.003G102200, Sobic.002G176500, Sobic.004G004100, Sobic.001G212600, Sobic.007G191900, Sobic.001G159032, Sobic.008G053101,
Sobic.007G158200, Sobic.006G143300, Sobic.010G223600, Sobic.003G079700, Sobic.008G052450, Sobic.005G127200, Sobic.003G218100, Sobic.001G183633, Sobic.004G349650, Sobic.002G398901, Sobic.009G214700, Sobic.001G049500, Sobic.003G287600, Sobic.003G314200, Sobic.004G326000, Sobic.001G210800, Sobic.010G232750, Sobic.006G199300, Sobic.001G196950, Sobic.007G187000, Sobic.001G374800, Sobic.006G029000, Sobic.008G059900, Sobic.008G147000, Sobic.002G092700,
Sobic.004G359700, Sobic.001G319400, Sobic.010G039100, Sobic.007G137101, Sobic.006G029700, Sobic.005G115400, Sobic.002G023400, Sobic.007G190333, Sobic.006G041700, Sobic.010G076000, Sobic.008G041600, Sobic.001G461200, Sobic.005G087900, Sobic.002G272350, Sobic.002G127800, Sobic.007G217700, Sobic.006G102400, Sobic.003G082100, Sobic.002G353300, Sobic.010G267651, Sobic.006G042200, Sobic.003G329600, Sobic.007G120100, Sobic.004G309300, Sobic.002G330100,
Sobic.009G161100, Sobic.003G101850, Sobic.003G088700, Sobic.007G043050, Sobic.009G155500, Sobic.007G097400, Sobic.002G330800, Sobic.010G132900, Sobic.010G075000, Sobic.002G114800, Sobic.003G438500, Sobic.003G116900, Sobic.003G440300, Sobic.002G403966, Sobic.001G094900, Sobic.008G170250, Sobic.001G488950, Sobic.005G179300, Sobic.004G147600, Sobic.003G311000, Sobic.003G197400, Sobic.003G397500, Sobic.001G215300, Sobic.002G179000, Sobic.006G118800,
Sobic.005G006400, Sobic.001G284425, Sobic.006G177100, Sobic.007G176200, Sobic.004G282500, Sobic.001G432500, Sobic.002G175400, Sobic.009G166650, Sobic.008G149800, Sobic.001G071700, Sobic.001G026400, Sobic.001G095300, Sobic.004G349237, Sobic.003G399000, Sobic.001G179400, Sobic.003G251100, Sobic.002G066350, Sobic.001G002500, Sobic.004G323000, Sobic.003G300250, Sobic.003G379100, Sobic.001G433600, Sobic.001G372200, Sobic.007G208300, Sobic.004G168432,
Sobic.006G036500, Sobic.003G394500, Sobic.001G495300, Sobic.010G074100, Sobic.009G253800, Sobic.007G101200, Sobic.003G227501, Sobic.005G020000, Sobic.001G237700, Sobic.007G104932, Sobic.009G102700, Sobic.001G040600, Sobic.004G145701, Sobic.008G113300, Sobic.009G206100, Sobic.009G249400, Sobic.010G265300, Sobic.006G061500, Sobic.009G124850, Sobic.004G164600, Sobic.001G373700, Sobic.001G020800, Sobic.001G511800, Sobic.004G027000, Sobic.001G160400,
Sobic.004G087366, Sobic.005G076600, Sobic.006G184400, Sobic.K020500, Sobic.002G295900, Sobic.002G054500, Sobic.010G242500, Sobic.002G241600, Sobic.001G191900, Sobic.007G202480, Sobic.003G151800, Sobic.001G388100, Sobic.004G083300, Sobic.001G486900, Sobic.007G008100, Sobic.006G059100, Sobic.008G103200, Sobic.001G159900, Sobic.004G205000, Sobic.010G166700, Sobic.007G121000, Sobic.010G259300, Sobic.004G131400, Sobic.007G090406, Sobic.002G403400,
Sobic.K004400, Sobic.002G355800, Sobic.009G077400, Sobic.001G281900, Sobic.002G039200, Sobic.008G079700, Sobic.007G040200, Sobic.003G428800, Sobic.002G404100, Sobic.003G042100, Sobic.007G212200, Sobic.006G089700, Sobic.007G012900, Sobic.005G199400, Sobic.005G149700, Sobic.001G305600, Sobic.010G188100, Sobic.007G070200, Sobic.005G011900, Sobic.007G171000, Sobic.007G165600, Sobic.010G194400, Sobic.001G242800, Sobic.002G195500, Sobic.004G028400,
Sobic.003G018400, Sobic.004G318900, Sobic.008G080900, Sobic.004G107400, Sobic.002G409800, Sobic.001G335500, Sobic.002G368500, Sobic.006G174100, Sobic.006G061000, Sobic.002G273700, Sobic.007G090448, Sobic.004G197900, Sobic.003G377600, Sobic.004G142000, Sobic.001G126400, Sobic.010G124300, Sobic.001G172400, Sobic.007G141300, Sobic.004G250100, Sobic.004G023100, Sobic.005G213700, Sobic.001G477700, Sobic.009G009600, Sobic.003G395100, Sobic.008G021300,
Sobic.007G054800, Sobic.001G225900, Sobic.006G130600, Sobic.010G166500, Sobic.001G334900, Sobic.002G394800, Sobic.002G430000, Sobic.004G043900, Sobic.001G141100, Sobic.005G150800, Sobic.002G244500, Sobic.004G201600, Sobic.005G185300, Sobic.001G131300, Sobic.006G094500, Sobic.002G304000, Sobic.001G370300, Sobic.004G087432, Sobic.004G294300, Sobic.002G130000, Sobic.002G011400, Sobic.002G297600, Sobic.004G266900, Sobic.003G173400, Sobic.003G250400
